Tetrahydrofolate interconversion in Prevotella corporis

Class: One-carbon metabolism. Proteins placed by automatic annotation (unreviewed entries).

Member: glycine hydroxymethyltransferase (EC 2.1.2.1). Genes: glyA (HMPREF3226_02394, A0A133PVV2)
  (6R)-5,10-methylene-5,6,7,8-tetrahydrofolate + glycine + H2O = (6S)-5,6,7,8-tetrahydrofolate + L-serine [RHEA:15481]
Member: formate--tetrahydrofolate ligase (EC 6.3.4.3). Genes: fhs (HMPREF3226_02495, A0A133PVN8)
  (6S)-5,6,7,8-tetrahydrofolate + formate + ATP = (6R)-10-formyltetrahydrofolate + ADP + phosphate [RHEA:20221]
Member: methylenetetrahydrofolate dehydrogenase (NADP(+)) (EC 1.5.1.5); methenyltetrahydrofolate cyclohydrolase (EC 3.5.4.9). Genes: folD (HMPREF3226_00572, A0A133QJI6)
  (6R)-5,10-methylene-5,6,7,8-tetrahydrofolate + NADP(+) = (6R)-5,10-methenyltetrahydrofolate + NADPH [RHEA:22812]
  (6R)-5,10-methenyltetrahydrofolate + H2O = (6R)-10-formyltetrahydrofolate + H(+) [RHEA:23700]
